Vesicle trafficking > endocytic trafficking > Retromer-mediated protein recycling > regulatory factor (SNX2)
Acer truncatum, MapMan bin assignment (PLAZA 5.0)

Identifier: 22.4.2.3
Parent bin: Vesicle trafficking > endocytic trafficking > Retromer-mediated protein recycling

Genes assigned to this bin (1):
- Atru.chr3.4117
